One subsystem of EMBL GEMs Komagataeibacter hansenii ATCC 23769, a genome-scale metabolic model of Komagataeibacter hansenii ATCC 23769: 5 reactions and 1 gene.
The model file names no subsystems; reactions are grouped by the subsystem or pathway that their identifiers have in BiGG, VMH, KEGG or MetaCyc, so a group may be only a fragment of its pathway.

- ATP + Coenzyme A + Hexadecanoate (n-C16:0) -> AMP + Palmitoyl-CoA (n-C16:0CoA) + Diphosphate in the cytosol. Fatty acid  CoA ligase  hexadecanoate (EC 6.2.1.3), encoded by WP_040510528.1.
- ATP + Coenzyme A + Hexadecenoate (n-C16:1) -> AMP + Hexadecenoyl-CoA (n-C16:1CoA) + Diphosphate in the cytosol. Fatty acid  CoA ligase  hexadecenoate, encoded by WP_040510528.1.
- ATP + Coenzyme A + Octadecanoate (n-C18:0) -> AMP + Diphosphate + Stearoyl-CoA (n-C18:0CoA) in the cytosol. Fatty acid  CoA ligase  octadecanoate (EC 6.2.1.3), encoded by WP_040510528.1.
- ATP + Coenzyme A + Octadecenoate (n-C18:1) -> AMP + Octadecenoyl-CoA (n-C18:1CoA) + Diphosphate in the cytosol. Fatty acid  CoA ligase  octadecenoate, encoded by WP_040510528.1.
- ATP + Coenzyme A + Octanoate (n-C8:0) -> AMP + Octanoyl-CoA (n-C8:0CoA) + Diphosphate in the cytosol. Fatty-acid--CoA ligase (octanoate) (EC 6.2.1.3), encoded by WP_040510528.1.

Subsystem: Fatty acid activation